# GSMUA_Achr8G26480_001 targets

Organism: Musa acuminata
Source: PlantRegMap
Method: promoter scan with the factor's binding motif, no further support

Genes with the motif in their promoter (536):
GSMUA_Achr8G15710_001, GSMUA_Achr6G36400_001, GSMUA_Achr11G16580_001, GSMUA_Achr4G31360_001, GSMUA_Achr5G28790_001, GSMUA_Achr7G15770_001, GSMUA_Achr9G19370_001, GSMUA_Achr11G14550_001, GSMUA_Achr4G23400_001, GSMUA_AchrUn_randomG25190_001, GSMUA_Achr7G15780_001, GSMUA_Achr6G36360_001, GSMUA_Achr4G23330_001, GSMUA_Achr9G03180_001, GSMUA_Achr10G01980_001, GSMUA_Achr6G25790_001, GSMUA_Achr11G10780_001, GSMUA_Achr8G15580_001, GSMUA_Achr5G29500_001, GSMUA_Achr10G12050_001, GSMUA_Achr4G27370_001, GSMUA_Achr1G06090_001, GSMUA_Achr1G03180_001, GSMUA_Achr3G19310_001, GSMUA_Achr4G31270_001,
GSMUA_Achr6G12380_001, GSMUA_Achr2G03070_001, GSMUA_Achr9G10190_001, GSMUA_Achr6G22550_001, GSMUA_Achr10G12230_001, GSMUA_Achr3G23670_001, GSMUA_Achr6G24600_001, GSMUA_Achr3G09250_001, GSMUA_AchrUn_randomG03050_001, GSMUA_Achr5G25650_001, GSMUA_Achr5G26232_001, GSMUA_Achr3G08330_001, GSMUA_Achr6G28360_001, GSMUA_Achr7G15070_001, GSMUA_Achr2G03560_001, GSMUA_Achr1G13640_001, GSMUA_Achr9G21010_001, GSMUA_Achr8G12530_001, GSMUA_Achr5G08730_001, GSMUA_Achr6G26610_001, GSMUA_AchrUn_randomG13860_001, GSMUA_Achr9G28170_001, GSMUA_Achr11G10110_001, GSMUA_Achr5G27903_001, GSMUA_Achr4G25180_001,
GSMUA_Achr1G23280_001, GSMUA_AchrUn_randomG04050_001, GSMUA_Achr3G18920_001, GSMUA_Achr2G12280_001, GSMUA_Achr8G14380_001, GSMUA_AchrUn_randomG04730_001, GSMUA_Achr4G27210_001, GSMUA_Achr5G20770_001, GSMUA_Achr4G21532_001, GSMUA_Achr6G10560_001, GSMUA_Achr9G14800_001, GSMUA_Achr11G04900_001, GSMUA_AchrUn_randomG27400_001, GSMUA_Achr2G04290_001, GSMUA_Achr6G19180_001, GSMUA_Achr4G10970_001, GSMUA_Achr8G05210_001, GSMUA_Achr6G05470_001, GSMUA_Achr1G11060_001, GSMUA_Achr9G20460_001, GSMUA_AchrUn_randomG05810_001, GSMUA_Achr11G02890_001, GSMUA_Achr7G23092_001, GSMUA_Achr10G26230_001, GSMUA_Achr4G12083_001,
GSMUA_Achr9G15870_001, GSMUA_Achr11G02470_001, GSMUA_Achr8G00060_001, GSMUA_Achr1G19080_001, GSMUA_Achr4G01500_001, GSMUA_AchrUn_randomG26100_001, GSMUA_Achr8G06790_001, GSMUA_Achr3G19230_001, GSMUA_Achr9G11060_001, GSMUA_Achr9G18680_001, GSMUA_Achr10G29160_001, GSMUA_Achr1G18850_001, GSMUA_Achr10G24660_001, GSMUA_Achr11G08362_001, GSMUA_Achr5G27360_001, GSMUA_Achr2G12290_001, GSMUA_Achr4G13590_001, GSMUA_Achr8G05380_001, GSMUA_Achr6G34960_001, GSMUA_Achr3G27470_001, GSMUA_Achr11G14440_001, GSMUA_Achr11G20220_001, GSMUA_Achr3G30640_001, GSMUA_Achr3G11840_001, GSMUA_Achr11G12950_001,
GSMUA_Achr6G01040_001, GSMUA_Achr6G19410_001, GSMUA_AchrUn_randomG10400_001, GSMUA_Achr8G08182_001, GSMUA_Achr4G21950_001, GSMUA_AchrUn_randomG05900_001, GSMUA_Achr2G15070_001, GSMUA_Achr11G10280_001, GSMUA_Achr4G28710_001, GSMUA_Achr7G07580_001, GSMUA_Achr1G17540_001, GSMUA_Achr8G06810_001, GSMUA_Achr4G28720_001, GSMUA_Achr11G01460_001, GSMUA_Achr10G18470_001, GSMUA_Achr6G03690_001, GSMUA_Achr7G18550_001, GSMUA_Achr9G07360_001, GSMUA_Achr2G00240_001, GSMUA_AchrUn_randomG02920_001, GSMUA_Achr10G16340_001, GSMUA_Achr6G11230_001, GSMUA_Achr2G03860_001, GSMUA_Achr4G15750_001, GSMUA_Achr9G03540_001,
GSMUA_Achr8G10780_001, GSMUA_Achr4G16670_001, GSMUA_Achr3G26870_001, GSMUA_Achr5G09560_001, GSMUA_Achr4G12780_001, GSMUA_Achr5G00100_001, GSMUA_Achr3G12280_001, GSMUA_Achr1G22140_001, GSMUA_Achr9G03920_001, GSMUA_Achr5G17330_001, GSMUA_AchrUn_randomG17010_001, GSMUA_Achr6G03840_001, GSMUA_Achr11G14740_001, GSMUA_Achr8G23640_001, GSMUA_Achr1G25820_001, GSMUA_Achr1G20800_001, GSMUA_Achr6G30240_001, GSMUA_Achr7G00700_001, GSMUA_Achr1G24050_001, GSMUA_Achr2G16770_001, GSMUA_Achr3G30450_001, GSMUA_Achr5G15510_001, GSMUA_Achr7G21420_001, GSMUA_Achr3G12260_001, GSMUA_Achr6G00030_001,
GSMUA_Achr11G20120_001, GSMUA_Achr10G07350_001, GSMUA_Achr5G08980_001, GSMUA_Achr8G24600_001, GSMUA_Achr8G32040_001, GSMUA_Achr9G00820_001, GSMUA_Achr11G09590_001, GSMUA_Achr6G02830_001, GSMUA_Achr11G02440_001, GSMUA_Achr3G05940_001, GSMUA_Achr2G15690_001, GSMUA_Achr4G25340_001, GSMUA_Achr4G05020_001, GSMUA_Achr3G29880_001, GSMUA_Achr5G07810_001, GSMUA_Achr6G30520_001, GSMUA_Achr6G29100_001, GSMUA_Achr3G23360_001, GSMUA_Achr6G08000_001, GSMUA_Achr4G12082_001, GSMUA_Achr7G03100_001, GSMUA_Achr5G24580_001, GSMUA_Achr4G28700_001, GSMUA_Achr5G06070_001, GSMUA_Achr9G19110_001,
GSMUA_AchrUn_randomG11980_001, GSMUA_Achr3G24730_001, GSMUA_Achr6G17010_001, GSMUA_Achr7G17270_001, GSMUA_Achr3G29270_001, GSMUA_Achr3G31120_001, GSMUA_Achr6G11890_001, GSMUA_Achr4G24030_001, GSMUA_Achr5G14550_001, GSMUA_AchrUn_randomG18540_001, GSMUA_Achr7G22790_001, GSMUA_Achr7G13670_001, GSMUA_Achr7G22342_001, GSMUA_AchrUn_randomG15590_001, GSMUA_Achr5G00850_001, GSMUA_Achr3G17670_001, GSMUA_AchrUn_randomG05010_001, GSMUA_Achr5G25220_001, GSMUA_Achr10G30560_001, GSMUA_Achr4G14310_001, GSMUA_Achr10G19370_001, GSMUA_Achr5G21560_001, GSMUA_Achr9G06010_001, GSMUA_Achr2G07020_001, GSMUA_Achr6G07760_001,
GSMUA_Achr9G12480_001, GSMUA_Achr10G13180_001, GSMUA_Achr3G22670_001, GSMUA_Achr7G17630_001, GSMUA_Achr10G05280_001, GSMUA_Achr5G10130_001, GSMUA_Achr1G27690_001, GSMUA_AchrUn_randomG26520_001, GSMUA_Achr5G18590_001, GSMUA_Achr11G03170_001, GSMUA_Achr3G14380_001, GSMUA_Achr5G02330_001, GSMUA_Achr5G15730_001, GSMUA_AchrUn_randomG16250_001, GSMUA_AchrUn_randomG14563_001, GSMUA_Achr4G02450_001, GSMUA_Achr4G17280_001, GSMUA_Achr9G14720_001, GSMUA_Achr8G14900_001, GSMUA_Achr8G20370_001, GSMUA_Achr2G20850_001, GSMUA_Achr3G13980_001, GSMUA_Achr1G26790_001, GSMUA_Achr11G03950_001, GSMUA_Achr7G08370_001,
GSMUA_Achr7G14490_001, GSMUA_Achr6G05930_001, GSMUA_Achr8G31910_001, GSMUA_AchrUn_randomG05380_001, GSMUA_Achr7G11540_001, GSMUA_Achr10G24020_001, GSMUA_Achr3G31912_001, GSMUA_Achr7G08770_001, GSMUA_Achr4G25280_001, GSMUA_Achr5G11050_001, GSMUA_Achr2G05270_001, GSMUA_Achr7G09440_001, GSMUA_Achr8G00580_001, GSMUA_Achr1G12620_001, GSMUA_Achr3G17470_001, GSMUA_AchrUn_randomG21230_001, GSMUA_Achr4G30310_001, GSMUA_Achr7G20740_001, GSMUA_AchrUn_randomG22540_001, GSMUA_Achr3G31860_001, GSMUA_AchrUn_randomG21000_001, GSMUA_Achr11G11050_001, GSMUA_Achr1G07600_001, GSMUA_Achr1G05050_001, GSMUA_Achr2G06490_001,
GSMUA_Achr10G03250_001, GSMUA_Achr5G04830_001, GSMUA_Achr8G02510_001, GSMUA_Achr3G18330_001, GSMUA_Achr2G01450_001, GSMUA_Achr1G10920_001, GSMUA_Achr1G09750_001, GSMUA_Achr5G20690_001, GSMUA_Achr9G19010_001, GSMUA_Achr2G05960_001, GSMUA_Achr2G11480_001, GSMUA_Achr8G25120_001, GSMUA_Achr11G15460_001, GSMUA_Achr7G06540_001, GSMUA_Achr10G13320_001, GSMUA_AchrUn_randomG17420_001, GSMUA_Achr1G23590_001, GSMUA_Achr5G26020_001, GSMUA_Achr11G22320_001, GSMUA_Achr9G22400_001, GSMUA_Achr11G02860_001, GSMUA_Achr3G04240_001, GSMUA_Achr9G26370_001, GSMUA_Achr4G26610_001, GSMUA_Achr3G32390_001,
GSMUA_Achr10G00810_001, GSMUA_Achr9G22870_001, GSMUA_Achr4G07450_001, GSMUA_AchrUn_randomG20320_001, GSMUA_Achr9G29410_001, GSMUA_Achr1G25440_001, GSMUA_AchrUn_randomG24070_001, GSMUA_Achr5G26540_001, GSMUA_Achr5G17930_001, GSMUA_Achr7G23380_001, GSMUA_Achr9G03862_001, GSMUA_AchrUn_randomG01200_001, GSMUA_Achr9G11270_001, GSMUA_Achr7G00140_001, GSMUA_Achr3G20270_001, GSMUA_Achr1G12570_001, GSMUA_Achr4G16680_001, GSMUA_Achr4G01770_001, GSMUA_Achr2G04280_001, GSMUA_Achr7G12150_001, GSMUA_Achr8G12820_001, GSMUA_Achr6G31900_001, GSMUA_Achr5G27760_001, GSMUA_AchrUn_randomG07530_001, GSMUA_Achr6G36570_001,
GSMUA_Achr5G10570_001, GSMUA_Achr8G21230_001, GSMUA_Achr1G22110_001, GSMUA_Achr5G27350_001, GSMUA_AchrUn_randomG05100_001, GSMUA_Achr10G14330_001, GSMUA_Achr10G07360_001, GSMUA_Achr6G06030_001, GSMUA_Achr5G22640_001, GSMUA_Achr7G22240_001, GSMUA_Achr10G28250_001, GSMUA_Achr3G04780_001, GSMUA_Achr1G18620_001, GSMUA_Achr1G27620_001, GSMUA_Achr4G14500_001, GSMUA_Achr11G08900_001, GSMUA_Achr6G06370_001, GSMUA_Achr6G17490_001, GSMUA_Achr6G21430_001, GSMUA_Achr4G29473_001, GSMUA_Achr9G25230_001, GSMUA_Achr5G00852_001, GSMUA_Achr1G14550_001, GSMUA_Achr2G12750_001, GSMUA_Achr10G25620_001,
GSMUA_Achr8G29860_001, GSMUA_Achr5G04360_001, GSMUA_Achr3G09970_001, GSMUA_AchrUn_randomG26210_001, GSMUA_Achr10G16650_001, GSMUA_Achr11G10070_001, GSMUA_Achr10G27350_001, GSMUA_Achr5G03880_001, GSMUA_Achr9G18720_001, GSMUA_Achr10G08960_001, GSMUA_Achr7G19400_001, GSMUA_Achr4G30390_001, GSMUA_Achr4G05700_001, GSMUA_AchrUn_randomG22420_001, GSMUA_AchrUn_randomG16080_001, GSMUA_Achr3G10160_001, GSMUA_Achr8G28920_001, GSMUA_Achr9G11970_001, GSMUA_Achr3G18290_001, GSMUA_Achr6G35840_001, GSMUA_Achr8G30070_001, GSMUA_Achr8G20180_001, GSMUA_AchrUn_randomG13060_001, GSMUA_Achr5G08990_001, GSMUA_Achr3G27817_001,
GSMUA_Achr11G12760_001, GSMUA_Achr4G17680_001, GSMUA_Achr1G13560_001, GSMUA_Achr7G14990_001, GSMUA_Achr3G30290_001, GSMUA_Achr4G27000_001, GSMUA_Achr6G27990_001, GSMUA_Achr5G13250_001, GSMUA_AchrUn_randomG26700_001, GSMUA_Achr10G09260_001, GSMUA_Achr8G25800_001, GSMUA_Achr11G04030_001, GSMUA_Achr3G09880_001, GSMUA_Achr11G00250_001, GSMUA_AchrUn_randomG05030_001, GSMUA_Achr4G15280_001, GSMUA_AchrUn_randomG06940_001, GSMUA_Achr3G25500_001, GSMUA_Achr9G07330_001, GSMUA_AchrUn_randomG07230_001, GSMUA_Achr8G00530_001, GSMUA_Achr8G27330_001, GSMUA_Achr1G05650_001, GSMUA_Achr11G18000_001, GSMUA_AchrUn_randomG10980_001,
GSMUA_Achr3G16390_001, GSMUA_Achr11G17000_001, GSMUA_Achr2G19110_001, GSMUA_Achr2G14870_001, GSMUA_Achr11G04610_001, GSMUA_Achr2G18240_001, GSMUA_Achr3G00800_001, GSMUA_Achr5G23150_001, GSMUA_Achr7G04030_001, GSMUA_Achr4G26030_001, GSMUA_Achr2G05190_001, GSMUA_Achr3G01670_001, GSMUA_Achr7G27600_001, GSMUA_Achr6G30112_001, GSMUA_Achr10G00380_001, GSMUA_Achr5G14302_001, GSMUA_Achr7G17830_001, GSMUA_Achr8G12310_001, GSMUA_Achr9G14540_001, GSMUA_Achr10G29470_001, GSMUA_Achr10G22830_001, GSMUA_Achr11G21010_001, GSMUA_Achr5G19220_001, GSMUA_Achr3G07390_001, GSMUA_Achr2G17000_001,
GSMUA_Achr9G11950_001, GSMUA_Achr6G33940_001, GSMUA_Achr10G04310_001, GSMUA_Achr10G25630_001, GSMUA_Achr7G06510_001, GSMUA_Achr8G34450_001, GSMUA_Achr6G09390_001, GSMUA_Achr7G23860_001, GSMUA_Achr4G06590_001, GSMUA_Achr4G02480_001, GSMUA_Achr11G09890_001, GSMUA_Achr5G07350_001, GSMUA_Achr9G08420_001, GSMUA_Achr11G07710_001, GSMUA_Achr1G03060_001, GSMUA_Achr10G21270_001, GSMUA_Achr6G35123_001, GSMUA_Achr4G09740_001, GSMUA_Achr10G08740_001, GSMUA_Achr8G19190_001, GSMUA_Achr10G21610_001, GSMUA_Achr9G29200_001, GSMUA_Achr9G16330_001, GSMUA_Achr6G08250_001, GSMUA_Achr2G18760_001,
GSMUA_Achr9G30170_001, GSMUA_Achr7G01170_001, GSMUA_Achr9G01340_001, GSMUA_Achr3G31920_001, GSMUA_Achr1G16150_001, GSMUA_Achr2G19052_001, GSMUA_Achr5G05070_001, GSMUA_Achr11G06110_001, GSMUA_Achr11G18740_001, GSMUA_Achr6G17500_001, GSMUA_Achr4G12550_001, GSMUA_Achr6G31790_001, GSMUA_Achr1G28170_001, GSMUA_Achr1G28300_001, GSMUA_Achr7G15230_001, GSMUA_Achr3G00790_001, GSMUA_Achr6G02050_001, GSMUA_Achr1G13360_001, GSMUA_Achr9G10220_001, GSMUA_AchrUn_randomG13370_001, GSMUA_Achr3G23840_001, GSMUA_Achr8G01420_001, GSMUA_Achr4G22030_001, GSMUA_Achr3G02300_001, GSMUA_Achr6G06700_001,
GSMUA_Achr6G16000_001, GSMUA_Achr5G17660_001, GSMUA_Achr5G06630_001, GSMUA_Achr6G10180_001, GSMUA_Achr4G10472_001, GSMUA_Achr7G00450_001, GSMUA_Achr8G25420_001, GSMUA_Achr11G17240_001, GSMUA_Achr8G26660_001, GSMUA_Achr10G04740_001, GSMUA_Achr8G28900_001, GSMUA_AchrUn_randomG01670_001, GSMUA_Achr6G35990_001, GSMUA_Achr6G20730_001, GSMUA_Achr8G31410_001, GSMUA_Achr8G06550_001, GSMUA_Achr1G03410_001, GSMUA_Achr4G06920_001, GSMUA_Achr9G02500_001, GSMUA_Achr4G12090_001, GSMUA_Achr2G16190_001, GSMUA_Achr5G11950_001, GSMUA_Achr11G09650_001, GSMUA_Achr4G21250_001, GSMUA_Achr11G07210_001,
GSMUA_Achr5G18470_001, GSMUA_Achr11G16850_001, GSMUA_Achr10G15310_001, GSMUA_Achr1G22130_001, GSMUA_Achr4G06410_001, GSMUA_Achr4G22220_001, GSMUA_Achr6G04070_001, GSMUA_Achr11G14530_001, GSMUA_AchrUn_randomG17510_001, GSMUA_Achr8G31510_001, GSMUA_Achr3G00670_001, GSMUA_Achr10G28190_001, GSMUA_AchrUn_randomG23170_001, GSMUA_AchrUn_randomG15110_001, GSMUA_Achr6G19610_001, GSMUA_Achr3G24900_001, GSMUA_Achr7G13400_001, GSMUA_Achr3G29130_001, GSMUA_Achr4G17290_001, GSMUA_Achr10G08640_001, GSMUA_Achr9G29810_001, GSMUA_Achr11G21520_001, GSMUA_Achr7G09050_001, GSMUA_Achr2G03060_001, GSMUA_Achr7G22230_001,
GSMUA_Achr7G19410_001, GSMUA_Achr3G01390_001, GSMUA_Achr1G15910_001, GSMUA_Achr4G26600_001, GSMUA_Achr11G12750_001, GSMUA_Achr3G22160_001, GSMUA_Achr7G14480_001, GSMUA_Achr9G17270_001, GSMUA_Achr1G07590_001, GSMUA_Achr7G26190_001, GSMUA_Achr9G04590_001, GSMUA_Achr1G27230_001, GSMUA_Achr8G28930_001, GSMUA_Achr9G23570_001, GSMUA_Achr11G04890_001, GSMUA_Achr3G24830_001, GSMUA_Achr11G19650_001, GSMUA_Achr4G05410_001, GSMUA_Achr3G02630_001, GSMUA_Achr4G00900_001, GSMUA_Achr1G06320_001, GSMUA_Achr8G02192_001, GSMUA_Achr3G29610_001, GSMUA_Achr7G04530_001, GSMUA_Achr4G29940_001,
GSMUA_Achr6G30250_001, GSMUA_Achr8G30140_001, GSMUA_Achr11G21970_001, GSMUA_Achr7G24420_001, GSMUA_Achr3G13810_001, GSMUA_Achr1G27430_001, GSMUA_Achr6G29320_001, GSMUA_Achr1G14640_001, GSMUA_Achr8G31530_001, GSMUA_Achr9G29800_001, GSMUA_Achr10G22820_001
